AGORA2 Clostridiales incertae sedis nov ERR2221388: Fatty acid synthesis
Organism: Clostridiales incertae sedis nov ERR2221388
86 reactions and 27 genes.

reaction | equation | compartment | EC | gene rule | PMID
3HAD141: 3-hydroxyacyl-[acyl-carrier-protein] dehydratase (n-C14:1) | (R)-3-hydroxy-cis-myristol-7-eoyl-[acyl-carrier protein] → H2O + trans-3-cis-7-myristoleoyl-[acyl-carrier protein] | cytosol | 4.2.1.59 | Clostridiales_incertae_sedis_nov_ERR2221388.RAST.CDS.509 or Clostridiales_incertae_sedis_nov_ERR2221388.RAST.CDS.1112 | -
3HAD181: 3-hydroxyacyl-[acyl-carrier-protein] dehydratase (n-C18:1) | (R)-3-hydroxy-cis-vacc-11-enoyl-[acyl-carrier protein] → H2O + trans-3-cis-11-vacceoyl-[acyl-carrier protein] | cytosol | 4.2.1.59 | Clostridiales_incertae_sedis_nov_ERR2221388.RAST.CDS.1112 or Clostridiales_incertae_sedis_nov_ERR2221388.RAST.CDS.509 | -
3OAR10M11: 10-methyl-3-oxo-undecanoyl-ACPNADP+ oxidoreductase | 10-methyl-3-oxo-undecanoyl-ACP + H+ + NADPH ⇌ 10-methyl-3-hydroxy-undecanoyl-ACP + NADP+ | cytosol | 1.1.1.100 | Clostridiales_incertae_sedis_nov_ERR2221388.RAST.CDS.4315 or Clostridiales_incertae_sedis_nov_ERR2221388.RAST.CDS.1410 or Clostridiales_incertae_sedis_nov_ERR2221388.RAST.CDS.722 or Clostridiales_incertae_sedis_nov_ERR2221388.RAST.CDS.1275 | -
3OAR10M12: 10-methyl-3-oxo-dodecanoyl-ACPNADP+ oxidoreductase | 10-methyl-3-oxo-dodecanoyl-ACP + H+ + NADPH ⇌ 10-methyl-3-hydroxy-dodecanoyl-ACP + NADP+ | cytosol | 1.1.1.100 | Clostridiales_incertae_sedis_nov_ERR2221388.RAST.CDS.1410 or Clostridiales_incertae_sedis_nov_ERR2221388.RAST.CDS.4315 or Clostridiales_incertae_sedis_nov_ERR2221388.RAST.CDS.1275 or Clostridiales_incertae_sedis_nov_ERR2221388.RAST.CDS.722 | -
3OAR11M12: 11-methyl-3-oxo-dodecanoyl-ACPNADP+ oxidoreductase | 11-methyl-3-oxo-dodecanoyl-ACP + H+ + NADPH ⇌ 11-methyl-3-hydroxy-dodecanoyl-ACP + NADP+ | cytosol | 1.1.1.100 | Clostridiales_incertae_sedis_nov_ERR2221388.RAST.CDS.1275 or Clostridiales_incertae_sedis_nov_ERR2221388.RAST.CDS.722 or Clostridiales_incertae_sedis_nov_ERR2221388.RAST.CDS.4315 or Clostridiales_incertae_sedis_nov_ERR2221388.RAST.CDS.1410 | -
3OAR12M13: 12-methyl-3-oxo-tridecanoyl-ACPNADP+ oxidoreductase | 12-methyl-3-oxo-tridecanoyl-ACP + H+ + NADPH ⇌ 12-methyl-3-hydroxy-tridecanoyl-ACP + NADP+ | cytosol | 1.1.1.100 | Clostridiales_incertae_sedis_nov_ERR2221388.RAST.CDS.722 or Clostridiales_incertae_sedis_nov_ERR2221388.RAST.CDS.1275 or Clostridiales_incertae_sedis_nov_ERR2221388.RAST.CDS.4315 or Clostridiales_incertae_sedis_nov_ERR2221388.RAST.CDS.1410 | -
3OAR12M14: 12-methyl-3-oxo-tetra-decanoyl-ACPNADP+ oxidoreductase | 12-methyl-3-oxo-tetra-decanoyl-ACP + H+ + NADPH ⇌ 12-methyl-3-hydroxy-tetra-decanoyl-ACP + NADP+ | cytosol | 1.1.1.100 | Clostridiales_incertae_sedis_nov_ERR2221388.RAST.CDS.722 or Clostridiales_incertae_sedis_nov_ERR2221388.RAST.CDS.1275 or Clostridiales_incertae_sedis_nov_ERR2221388.RAST.CDS.1410 or Clostridiales_incertae_sedis_nov_ERR2221388.RAST.CDS.4315 | -
3HAD12M14: 12-methyl-3-hydroxy-tetra-decanoyl-ACP hydro-lyase | 12-methyl-3-hydroxy-tetra-decanoyl-ACP → 12-methyl-trans-tetra-dec-2-enoyl-ACP + H2O | cytosol | 4.2.1.59 | Clostridiales_incertae_sedis_nov_ERR2221388.RAST.CDS.509 or Clostridiales_incertae_sedis_nov_ERR2221388.RAST.CDS.1112 | -
3OAR13M14: 13-methyl-3-oxo-tetra-decanoyl-ACPNADP+ oxidoreductase | 13-methyl-3-oxo-tetra-decanoyl-ACP + H+ + NADPH ⇌ 13-methyl-3-hydroxy-tetra-decanoyl-ACP + NADP+ | cytosol | 1.1.1.100 | Clostridiales_incertae_sedis_nov_ERR2221388.RAST.CDS.722 or Clostridiales_incertae_sedis_nov_ERR2221388.RAST.CDS.1275 or Clostridiales_incertae_sedis_nov_ERR2221388.RAST.CDS.4315 or Clostridiales_incertae_sedis_nov_ERR2221388.RAST.CDS.1410 | -
3HAD13M14: 13-methyl-3-hydroxy-tetra-decanoyl-ACP hydro-lyase | 13-methyl-3-hydroxy-tetra-decanoyl-ACP → 13-methyl-trans-tetra-dec-2-enoyl-ACP + H2O | cytosol | 4.2.1.59 | Clostridiales_incertae_sedis_nov_ERR2221388.RAST.CDS.1112 or Clostridiales_incertae_sedis_nov_ERR2221388.RAST.CDS.509 | -
3OAR14M15: 14-methyl-3-oxo-pentadecanoyl-ACPNADP+ oxidoreductase | 14-methyl-3-oxo-pentadecanoyl-ACP + H+ + NADPH ⇌ 14-methyl-3-hydroxy-pentadecanoyl-ACP + NADP+ | cytosol | 1.1.1.100 | Clostridiales_incertae_sedis_nov_ERR2221388.RAST.CDS.1275 or Clostridiales_incertae_sedis_nov_ERR2221388.RAST.CDS.722 or Clostridiales_incertae_sedis_nov_ERR2221388.RAST.CDS.4315 or Clostridiales_incertae_sedis_nov_ERR2221388.RAST.CDS.1410 | -
3OAR14M16: 14-methyl-3-oxo-hexa-decanoyl-ACPNADP+ oxidoreductase | 14-methyl-3-oxo-hexa-decanoyl-ACP + H+ + NADPH ⇌ 14-methyl-3-hydroxy-hexa-decanoyl-ACP + NADP+ | cytosol | 1.1.1.100 | Clostridiales_incertae_sedis_nov_ERR2221388.RAST.CDS.4315 or Clostridiales_incertae_sedis_nov_ERR2221388.RAST.CDS.1410 or Clostridiales_incertae_sedis_nov_ERR2221388.RAST.CDS.1275 or Clostridiales_incertae_sedis_nov_ERR2221388.RAST.CDS.722 | -
3OAR15M16: 15-methyl-3-oxo-hexa-decanoyl-ACPNADP+ oxidoreductase | 15-methyl-3-oxo-hexa-decanoyl-ACP + H+ + NADPH ⇌ 15-methyl-3-hydroxy-hexa-decanoyl-ACP + NADP+ | cytosol | 1.1.1.100 | Clostridiales_incertae_sedis_nov_ERR2221388.RAST.CDS.1410 or Clostridiales_incertae_sedis_nov_ERR2221388.RAST.CDS.4315 or Clostridiales_incertae_sedis_nov_ERR2221388.RAST.CDS.1275 or Clostridiales_incertae_sedis_nov_ERR2221388.RAST.CDS.722 | -
3OAR4M5: 4-methyl-3-oxo-pentanoyl-ACPNADP+ oxidoreductase | 4-methyl-3-oxo-pentanoyl-ACP + H+ + NADPH ⇌ 4-methyl-3-hydroxy-pentanoyl-ACP + NADP+ | cytosol | 1.1.1.100 | Clostridiales_incertae_sedis_nov_ERR2221388.RAST.CDS.1275 or Clostridiales_incertae_sedis_nov_ERR2221388.RAST.CDS.722 or Clostridiales_incertae_sedis_nov_ERR2221388.RAST.CDS.4315 or Clostridiales_incertae_sedis_nov_ERR2221388.RAST.CDS.1410 | -
3OAR4M6: 4-methyl-3-oxo-hexanoyl-ACPNADP+ oxidoreductase | 4-methyl-3-oxo-hexanoyl-ACP + H+ + NADPH ⇌ 4-methyl-3-hydroxy-hexanoyl-ACP + NADP+ | cytosol | 1.1.1.100 | Clostridiales_incertae_sedis_nov_ERR2221388.RAST.CDS.1275 or Clostridiales_incertae_sedis_nov_ERR2221388.RAST.CDS.722 or Clostridiales_incertae_sedis_nov_ERR2221388.RAST.CDS.4315 or Clostridiales_incertae_sedis_nov_ERR2221388.RAST.CDS.1410 | -
3OAR5M6: 5-methyl-3-oxo-hexanoyl-ACPNADP+ oxidoreductase | 5-methyl-3-oxo-hexanoyl-ACP + H+ + NADPH ⇌ 5-methyl-3-hydroxy-hexanoyl-ACP + NADP+ | cytosol | 1.1.1.100 | Clostridiales_incertae_sedis_nov_ERR2221388.RAST.CDS.4315 or Clostridiales_incertae_sedis_nov_ERR2221388.RAST.CDS.1410 or Clostridiales_incertae_sedis_nov_ERR2221388.RAST.CDS.722 or Clostridiales_incertae_sedis_nov_ERR2221388.RAST.CDS.1275 | -
3OAR6M7: 6-methyl-3-oxo-heptanoyl-ACPNADP+ oxidoreductase | 6-methyl-3-oxo-heptanoyl-ACP + H+ + NADPH ⇌ 6-methyl-3-hydroxy-heptanoyl-ACP + NADP+ | cytosol | 1.1.1.100 | Clostridiales_incertae_sedis_nov_ERR2221388.RAST.CDS.1275 or Clostridiales_incertae_sedis_nov_ERR2221388.RAST.CDS.722 or Clostridiales_incertae_sedis_nov_ERR2221388.RAST.CDS.4315 or Clostridiales_incertae_sedis_nov_ERR2221388.RAST.CDS.1410 | -
3OAR6M8: 6-methyl-3-oxo-octanoyl-ACPNADP+ oxidoreductase | 6-methyl-3-oxo-octanoyl-ACP + H+ + NADPH ⇌ 6-methyl-3-hydroxy-octanoyl-ACP + NADP+ | cytosol | 1.1.1.100 | Clostridiales_incertae_sedis_nov_ERR2221388.RAST.CDS.1410 or Clostridiales_incertae_sedis_nov_ERR2221388.RAST.CDS.4315 or Clostridiales_incertae_sedis_nov_ERR2221388.RAST.CDS.722 or Clostridiales_incertae_sedis_nov_ERR2221388.RAST.CDS.1275 | -
3HAD6M8: 6-methyl-3-hydroxy-octanoyl-ACP hydro-lyase | 6-methyl-3-hydroxy-octanoyl-ACP → 6-methyl-trans-oct-2-enoyl-ACP + H2O | cytosol | 4.2.1.59 | Clostridiales_incertae_sedis_nov_ERR2221388.RAST.CDS.509 or Clostridiales_incertae_sedis_nov_ERR2221388.RAST.CDS.1112 | -
3OAR7M8: 7-methyl-3-oxo-octanoyl-ACPNADP+ oxidoreductase | 7-methyl-3-oxo-octanoyl-ACP + H+ + NADPH ⇌ 7-methyl-3-hydroxy-octanoyl-ACP + NADP+ | cytosol | 1.1.1.100 | Clostridiales_incertae_sedis_nov_ERR2221388.RAST.CDS.4315 or Clostridiales_incertae_sedis_nov_ERR2221388.RAST.CDS.1410 or Clostridiales_incertae_sedis_nov_ERR2221388.RAST.CDS.1275 or Clostridiales_incertae_sedis_nov_ERR2221388.RAST.CDS.722 | -
3HAD7M8: 7-methyl-3-hydroxy-octanoyl-ACP hydro-lyase | 7-methyl-3-hydroxy-octanoyl-ACP → 7-methyl-trans-oct-2-enoyl-ACP + H2O | cytosol | 4.2.1.59 | Clostridiales_incertae_sedis_nov_ERR2221388.RAST.CDS.509 or Clostridiales_incertae_sedis_nov_ERR2221388.RAST.CDS.1112 | -
3OAR8M10: 8-methyl-3-oxo-decanoyl-ACPNADP+ oxidoreductase | 8-methyl-3-oxo-decanoyl-ACP + H+ + NADPH ⇌ 8-methyl-3-hydroxy-decanoyl-ACP + NADP+ | cytosol | 1.1.1.100 | Clostridiales_incertae_sedis_nov_ERR2221388.RAST.CDS.1275 or Clostridiales_incertae_sedis_nov_ERR2221388.RAST.CDS.722 or Clostridiales_incertae_sedis_nov_ERR2221388.RAST.CDS.4315 or Clostridiales_incertae_sedis_nov_ERR2221388.RAST.CDS.1410 | -
3OAR8M9: 8-methyl-3-oxo-nonanoyl-ACPNADP+ oxidoreductase | 8-methyl-3-oxo-nonanoyl-ACP + H+ + NADPH ⇌ 8-methyl-3-hydroxy-nonanoyl-ACP + NADP+ | cytosol | 1.1.1.100 | Clostridiales_incertae_sedis_nov_ERR2221388.RAST.CDS.1410 or Clostridiales_incertae_sedis_nov_ERR2221388.RAST.CDS.4315 or Clostridiales_incertae_sedis_nov_ERR2221388.RAST.CDS.722 or Clostridiales_incertae_sedis_nov_ERR2221388.RAST.CDS.1275 | -
3OAR9M10: 9-methyl-3-oxo-decanoyl-ACPNADP+ oxidoreductase | 9-methyl-3-oxo-decanoyl-ACP + H+ + NADPH ⇌ 9-methyl-3-hydroxy-decanoyl-ACP + NADP+ | cytosol | 1.1.1.100 | Clostridiales_incertae_sedis_nov_ERR2221388.RAST.CDS.4315 or Clostridiales_incertae_sedis_nov_ERR2221388.RAST.CDS.1410 or Clostridiales_incertae_sedis_nov_ERR2221388.RAST.CDS.722 or Clostridiales_incertae_sedis_nov_ERR2221388.RAST.CDS.1275 | -
3HAD9M10: 9-methyl-3-hydroxy-decanoyl-ACP hydro-lyase | 9-methyl-3-hydroxy-decanoyl-ACP → 9-methyl-trans-dec-2-enoyl-ACP + H2O | cytosol | 4.2.1.59 | Clostridiales_incertae_sedis_nov_ERR2221388.RAST.CDS.509 or Clostridiales_incertae_sedis_nov_ERR2221388.RAST.CDS.1112 | -
ECOAH12: 3-hydroxyacyl-CoA dehydratase (3-hydroxyisobutyryl-CoA) | 2-Methylprop-2-enoyl-CoA + H2O → (S)-3-Hydroxyisobutyryl-CoA | cytosol | 4.2.1.17 | Clostridiales_incertae_sedis_nov_ERR2221388.RAST.CDS.2664 or Clostridiales_incertae_sedis_nov_ERR2221388.RAST.CDS.758 or Clostridiales_incertae_sedis_nov_ERR2221388.RAST.CDS.1108 or Clostridiales_incertae_sedis_nov_ERR2221388.RAST.CDS.756 | -
ECOAH1R: 3-hydroxyacyl-CoA ((R)-3-hydroxybutanoyl-CoA) | (R)-3-hydroxybutanoyl-CoA(4-) ⇌ crotonoyl-CoA(4-) + H2O | cytosol | 4.2.1.55 | Clostridiales_incertae_sedis_nov_ERR2221388.RAST.CDS.2749 or Clostridiales_incertae_sedis_nov_ERR2221388.RAST.CDS.1400 or Clostridiales_incertae_sedis_nov_ERR2221388.RAST.CDS.740 | -
ECOAH1: 3-hydroxyacyl-CoA dehydratase (3-hydroxybutanoyl-CoA) | (S)-3-hydroxybutanoyl-CoA(4-) ⇌ crotonoyl-CoA(4-) + H2O | cytosol | 4.2.1.17 | Clostridiales_incertae_sedis_nov_ERR2221388.RAST.CDS.758 or Clostridiales_incertae_sedis_nov_ERR2221388.RAST.CDS.756 or Clostridiales_incertae_sedis_nov_ERR2221388.RAST.CDS.1108 or Clostridiales_incertae_sedis_nov_ERR2221388.RAST.CDS.2664 | -
ECOAH3: 3-hydroxyacyl-CoA dehydratase (3-hydroxyoctanoyl-CoA) | (S)-3-Hydroxyoctanoyl-CoA ⇌ H2O + trans-Oct-2-enoyl-CoA | cytosol | 4.2.1.17 | Clostridiales_incertae_sedis_nov_ERR2221388.RAST.CDS.2664 or Clostridiales_incertae_sedis_nov_ERR2221388.RAST.CDS.758 or Clostridiales_incertae_sedis_nov_ERR2221388.RAST.CDS.1108 or Clostridiales_incertae_sedis_nov_ERR2221388.RAST.CDS.756 | -
ECOAH4: 3-hydroxyacyl-CoA dehydratase (3-hydroxydecanoyl-CoA) | (S)-3-Hydroxydecanoyl-CoA ⇌ trans-Dec-2-enoyl-CoA + H2O | cytosol | 4.2.1.17 | Clostridiales_incertae_sedis_nov_ERR2221388.RAST.CDS.2664 or Clostridiales_incertae_sedis_nov_ERR2221388.RAST.CDS.1108 or Clostridiales_incertae_sedis_nov_ERR2221388.RAST.CDS.756 or Clostridiales_incertae_sedis_nov_ERR2221388.RAST.CDS.758 | -
ECOAH5: 3-hydroxyacyl-CoA dehydratase (3-hydroxydodecanoyl-CoA) | (S)-3-Hydroxydodecanoyl-CoA ⇌ trans-Dodec-2-enoyl-CoA + H2O | cytosol | 4.2.1.17 | Clostridiales_incertae_sedis_nov_ERR2221388.RAST.CDS.756 or Clostridiales_incertae_sedis_nov_ERR2221388.RAST.CDS.1108 or Clostridiales_incertae_sedis_nov_ERR2221388.RAST.CDS.758 or Clostridiales_incertae_sedis_nov_ERR2221388.RAST.CDS.2664 | -
ECOAH6: 3-hydroxyacyl-CoA dehydratase (3-hydroxytetradecanoyl-CoA) | (S)-3-Hydroxytetradecanoyl-CoA ⇌ H2O + trans-Tetradec-2-enoyl-CoA | cytosol | 4.2.1.17 | Clostridiales_incertae_sedis_nov_ERR2221388.RAST.CDS.756 or Clostridiales_incertae_sedis_nov_ERR2221388.RAST.CDS.1108 or Clostridiales_incertae_sedis_nov_ERR2221388.RAST.CDS.758 or Clostridiales_incertae_sedis_nov_ERR2221388.RAST.CDS.2664 | -
ECOAH7: 3-hydroxyacyl-CoA dehydratase (3-hydroxyhexadecanoyl-CoA) | (S)-3-Hydroxyhexadecanoyl-CoA ⇌ H2O + trans-Hexadec-2-enoyl-CoA | cytosol | 4.2.1.17 | Clostridiales_incertae_sedis_nov_ERR2221388.RAST.CDS.2664 or Clostridiales_incertae_sedis_nov_ERR2221388.RAST.CDS.758 or Clostridiales_incertae_sedis_nov_ERR2221388.RAST.CDS.1108 or Clostridiales_incertae_sedis_nov_ERR2221388.RAST.CDS.756 | -
ECOAH9: 2-Methylprop-2-enoyl-CoA (2-Methylbut-2-enoyl-CoA) | 2-methylcrotonoyl-CoA(4-) + H2O ⇌ (2S,3S)-3-hydroxy-2-methylbutanoyl-CoA(4-) | cytosol | 4.2.1.17 | Clostridiales_incertae_sedis_nov_ERR2221388.RAST.CDS.2664 or Clostridiales_incertae_sedis_nov_ERR2221388.RAST.CDS.758 or Clostridiales_incertae_sedis_nov_ERR2221388.RAST.CDS.756 or Clostridiales_incertae_sedis_nov_ERR2221388.RAST.CDS.1108 | -
HACD9: 3-hydroxyacyl-CoA dehydrogenase (2-Methylacetoacetyl-CoA) | (2S,3S)-3-hydroxy-2-methylbutanoyl-CoA(4-) + NAD+ ⇌ 2-methylacetoacetyl-CoA(4-) + H+ + NADH | cytosol | 1.1.1.35 | Clostridiales_incertae_sedis_nov_ERR2221388.RAST.CDS.3814 or Clostridiales_incertae_sedis_nov_ERR2221388.RAST.CDS.735 | -
FACOAL140i: Fatty-Acid- Coenzyme A Ligase (Tetradecanoate) | ATP + CoA + tetradecanoate (n-C14:0) → AMP + Diphosphate + Tetradecanoyl-CoA (n-C14:0CoA) | cytosol | 6.2.1.3 | Clostridiales_incertae_sedis_nov_ERR2221388.RAST.CDS.4016 or Clostridiales_incertae_sedis_nov_ERR2221388.RAST.CDS.1759 or Clostridiales_incertae_sedis_nov_ERR2221388.RAST.CDS.2489 or Clostridiales_incertae_sedis_nov_ERR2221388.RAST.CDS.3743 or Clostridiales_incertae_sedis_nov_ERR2221388.RAST.CDS.1760 or Clostridiales_incertae_sedis_nov_ERR2221388.RAST.CDS.1305 or Clostridiales_incertae_sedis_nov_ERR2221388.RAST.CDS.1816 | -
FACOAL160i: C160 Fatty Acid Activation | ATP + CoA + Hexadecanoate (n-C16:0) → AMP + Palmitoyl-CoA (n-C16:0CoA) + Diphosphate | cytosol | 6.2.1.3 | Clostridiales_incertae_sedis_nov_ERR2221388.RAST.CDS.1816 or Clostridiales_incertae_sedis_nov_ERR2221388.RAST.CDS.3743 or Clostridiales_incertae_sedis_nov_ERR2221388.RAST.CDS.1760 or Clostridiales_incertae_sedis_nov_ERR2221388.RAST.CDS.1305 or Clostridiales_incertae_sedis_nov_ERR2221388.RAST.CDS.2489 or Clostridiales_incertae_sedis_nov_ERR2221388.RAST.CDS.1759 or Clostridiales_incertae_sedis_nov_ERR2221388.RAST.CDS.4016 | -
FACOAL161: Fatty-Acid- Coenzyme A Ligase (Hexadecenoate) | ATP + CoA + Hexadecenoate (n-C16:1) ⇌ AMP + Hexadecenoyl-CoA (n-C16:1CoA) + Diphosphate | cytosol | - | Clostridiales_incertae_sedis_nov_ERR2221388.RAST.CDS.1816 or Clostridiales_incertae_sedis_nov_ERR2221388.RAST.CDS.1305 or Clostridiales_incertae_sedis_nov_ERR2221388.RAST.CDS.1760 or Clostridiales_incertae_sedis_nov_ERR2221388.RAST.CDS.3743 or Clostridiales_incertae_sedis_nov_ERR2221388.RAST.CDS.1759 or Clostridiales_incertae_sedis_nov_ERR2221388.RAST.CDS.2489 or Clostridiales_incertae_sedis_nov_ERR2221388.RAST.CDS.4016 | -
FACOAL180i: C180 Fatty Acid Activation | ATP + CoA + octadecanoate (n-C18:0) → AMP + Diphosphate + Stearoyl-CoA (n-C18:0CoA) | cytosol | 6.2.1.3 | Clostridiales_incertae_sedis_nov_ERR2221388.RAST.CDS.3743 or Clostridiales_incertae_sedis_nov_ERR2221388.RAST.CDS.1760 or Clostridiales_incertae_sedis_nov_ERR2221388.RAST.CDS.1305 or Clostridiales_incertae_sedis_nov_ERR2221388.RAST.CDS.1816 or Clostridiales_incertae_sedis_nov_ERR2221388.RAST.CDS.4016 or Clostridiales_incertae_sedis_nov_ERR2221388.RAST.CDS.2489 or Clostridiales_incertae_sedis_nov_ERR2221388.RAST.CDS.1759 | -
FACOAL181i: C181 Fatty Acid Activation | ATP + CoA + octadecenoate (n-C18:1) → AMP + Octadecenoyl-CoA (n-C18:1CoA) + Diphosphate | cytosol | 6.2.1.3 | Clostridiales_incertae_sedis_nov_ERR2221388.RAST.CDS.1760 or Clostridiales_incertae_sedis_nov_ERR2221388.RAST.CDS.3743 or Clostridiales_incertae_sedis_nov_ERR2221388.RAST.CDS.1305 or Clostridiales_incertae_sedis_nov_ERR2221388.RAST.CDS.1816 or Clostridiales_incertae_sedis_nov_ERR2221388.RAST.CDS.4016 or Clostridiales_incertae_sedis_nov_ERR2221388.RAST.CDS.2489 or Clostridiales_incertae_sedis_nov_ERR2221388.RAST.CDS.1759 | -
FACOALAI15: fatty-acid--CoA ligase (ANTEISO15) | ATP + CoA + Fatty acid (Anteiso-C15:0) ⇌ fa4coa,Anteiso-C15:0 CoA Anteisopentadecanoyl-CoA + AMP + Diphosphate | cytosol | 6.2.1.3 | Clostridiales_incertae_sedis_nov_ERR2221388.RAST.CDS.4016 or Clostridiales_incertae_sedis_nov_ERR2221388.RAST.CDS.1759 or Clostridiales_incertae_sedis_nov_ERR2221388.RAST.CDS.2489 or Clostridiales_incertae_sedis_nov_ERR2221388.RAST.CDS.1760 or Clostridiales_incertae_sedis_nov_ERR2221388.RAST.CDS.3743 or Clostridiales_incertae_sedis_nov_ERR2221388.RAST.CDS.1305 or Clostridiales_incertae_sedis_nov_ERR2221388.RAST.CDS.1816 | -
FACOALAI17: fatty-acid--CoA ligase (ANTEISO17) | ATP + CoA + Fatty acid (Anteiso-C17:0) ⇌ fa12coa,Anteiso-C17:0 CoA Anteisoheptadecanoyl-CoA + AMP + Diphosphate | cytosol | 6.2.1.3 | Clostridiales_incertae_sedis_nov_ERR2221388.RAST.CDS.1759 or Clostridiales_incertae_sedis_nov_ERR2221388.RAST.CDS.2489 or Clostridiales_incertae_sedis_nov_ERR2221388.RAST.CDS.4016 or Clostridiales_incertae_sedis_nov_ERR2221388.RAST.CDS.1816 or Clostridiales_incertae_sedis_nov_ERR2221388.RAST.CDS.3743 or Clostridiales_incertae_sedis_nov_ERR2221388.RAST.CDS.1760 or Clostridiales_incertae_sedis_nov_ERR2221388.RAST.CDS.1305 | -
FACOALI14: fatty-acid--CoA ligase (ISO14) | ATP + CoA + Fatty acid (Iso-C14:0) ⇌ AMP + fa1coa,Iso-C14:0 CoA Isotetradecanoyl-CoA + Diphosphate | cytosol | 6.2.1.3 | Clostridiales_incertae_sedis_nov_ERR2221388.RAST.CDS.1759 or Clostridiales_incertae_sedis_nov_ERR2221388.RAST.CDS.2489 or Clostridiales_incertae_sedis_nov_ERR2221388.RAST.CDS.4016 or Clostridiales_incertae_sedis_nov_ERR2221388.RAST.CDS.1816 or Clostridiales_incertae_sedis_nov_ERR2221388.RAST.CDS.3743 or Clostridiales_incertae_sedis_nov_ERR2221388.RAST.CDS.1760 or Clostridiales_incertae_sedis_nov_ERR2221388.RAST.CDS.1305 | -
FACOALI15: fatty-acid--CoA ligase (ISO15) | ATP + CoA + Fatty acid (Iso-C15:0) ⇌ AMP + fa3coa,Iso-C15:0 CoA Isopentadecanoyl-CoA + Diphosphate | cytosol | 6.2.1.3 | Clostridiales_incertae_sedis_nov_ERR2221388.RAST.CDS.3743 or Clostridiales_incertae_sedis_nov_ERR2221388.RAST.CDS.1760 or Clostridiales_incertae_sedis_nov_ERR2221388.RAST.CDS.1305 or Clostridiales_incertae_sedis_nov_ERR2221388.RAST.CDS.1816 or Clostridiales_incertae_sedis_nov_ERR2221388.RAST.CDS.4016 or Clostridiales_incertae_sedis_nov_ERR2221388.RAST.CDS.1759 or Clostridiales_incertae_sedis_nov_ERR2221388.RAST.CDS.2489 | -
FACOALI16: fatty-acid--CoA ligase (ISO16) | ATP + CoA + Fatty acid (iso-C16:0) ⇌ AMP + fa6coa,Iso-C16:0 CoA Isohexadecanoyl-CoA + Diphosphate | cytosol | 6.2.1.3 | Clostridiales_incertae_sedis_nov_ERR2221388.RAST.CDS.4016 or Clostridiales_incertae_sedis_nov_ERR2221388.RAST.CDS.2489 or Clostridiales_incertae_sedis_nov_ERR2221388.RAST.CDS.1759 or Clostridiales_incertae_sedis_nov_ERR2221388.RAST.CDS.3743 or Clostridiales_incertae_sedis_nov_ERR2221388.RAST.CDS.1760 or Clostridiales_incertae_sedis_nov_ERR2221388.RAST.CDS.1305 or Clostridiales_incertae_sedis_nov_ERR2221388.RAST.CDS.1816 | -
FACOALI17: fatty-acid--CoA ligase (ISO17) | ATP + CoA + Fatty acid (Iso-C17:0) ⇌ AMP + fa11coa, Iso-C17:0 CoA Isoheptadecanoyl-CoA + Diphosphate | cytosol | 6.2.1.3 | Clostridiales_incertae_sedis_nov_ERR2221388.RAST.CDS.1816 or Clostridiales_incertae_sedis_nov_ERR2221388.RAST.CDS.1760 or Clostridiales_incertae_sedis_nov_ERR2221388.RAST.CDS.3743 or Clostridiales_incertae_sedis_nov_ERR2221388.RAST.CDS.1305 or Clostridiales_incertae_sedis_nov_ERR2221388.RAST.CDS.2489 or Clostridiales_incertae_sedis_nov_ERR2221388.RAST.CDS.1759 or Clostridiales_incertae_sedis_nov_ERR2221388.RAST.CDS.4016 | -
HACD1: 3-hydroxyacyl-CoA dehydrogenase (acetoacetyl-CoA) | Acetoacetyl-CoA + H+ + NADH ⇌ (S)-3-hydroxybutanoyl-CoA(4-) + NAD+ | cytosol | 1.1.1.35 | (Clostridiales_incertae_sedis_nov_ERR2221388.RAST.CDS.2664 or Clostridiales_incertae_sedis_nov_ERR2221388.RAST.CDS.758 or Clostridiales_incertae_sedis_nov_ERR2221388.RAST.CDS.1108 or Clostridiales_incertae_sedis_nov_ERR2221388.RAST.CDS.756) or (Clostridiales_incertae_sedis_nov_ERR2221388.RAST.CDS.3814 or Clostridiales_incertae_sedis_nov_ERR2221388.RAST.CDS.735) | -
HACD2: 3-hydroxyacyl-CoA dehydrogenase (3-oxohexanoyl-CoA) | 3-Oxohexanoyl-CoA + H+ + NADH ⇌ (S)-3-Hydroxyhexanoyl-CoA + NAD+ | cytosol | 1.1.1.35 | Clostridiales_incertae_sedis_nov_ERR2221388.RAST.CDS.3814 or Clostridiales_incertae_sedis_nov_ERR2221388.RAST.CDS.735 | -
ECOAH2: 3-hydroxyacyl-CoA dehydratase (3-hydroxyhexanoyl-CoA) | (S)-3-Hydroxyhexanoyl-CoA ⇌ H2O + trans-Hex-2-enoyl-CoA | cytosol | 4.2.1.17 | Clostridiales_incertae_sedis_nov_ERR2221388.RAST.CDS.756 or Clostridiales_incertae_sedis_nov_ERR2221388.RAST.CDS.1108 or Clostridiales_incertae_sedis_nov_ERR2221388.RAST.CDS.758 or Clostridiales_incertae_sedis_nov_ERR2221388.RAST.CDS.2664 | -
HADPCOADH3: 3-hydroxyadipyl-CoA dehydrogenase (NADH) | (3S)-3-Hydroxyadipyl-CoA + NAD+ → H+ + NADH + 3-Oxoadipyl-CoA | cytosol | 1.1.1.35 | Clostridiales_incertae_sedis_nov_ERR2221388.RAST.CDS.3814 or Clostridiales_incertae_sedis_nov_ERR2221388.RAST.CDS.735 | -
KAS14: beta-ketoacyl-ACP synthase | Acetyl-ACP + H+ + Malonyl-[acyl-carrier protein] → acyl carrier protein + Acetoacetyl-ACP + CO2 | cytosol | 2.3.1.41 | Clostridiales_incertae_sedis_nov_ERR2221388.RAST.CDS.4017 or Clostridiales_incertae_sedis_nov_ERR2221388.RAST.CDS.508 | -
AACPS2: acyl-[acyl-carrier-protein] synthetase  (n-C14:1) | acyl carrier protein + ATP + tetradecenoate (n-C14:1) → AMP + Diphosphate + cis-tetradec-7-enoyl-[acyl-carrier protein] (n-C14:1) | cytosol | 6.2.1.20 | Clostridiales_incertae_sedis_nov_ERR2221388.RAST.CDS.2794 | -
AACPS4: acyl-[acyl-carrier-protein] synthetase  (n-C16:1) | acyl carrier protein + ATP + Hexadecenoate (n-C16:1) → AMP + cis-hexadec-9-enoyl-[acyl-carrier protein] (n-C16:1) + Diphosphate | cytosol | - | Clostridiales_incertae_sedis_nov_ERR2221388.RAST.CDS.2794 | -
AACPS7: acyl-[acyl-carrier-protein] synthetase  (n-C12:0) | acyl carrier protein + ATP + laurate → AMP + Dodecanoyl-ACP (n-C12:0ACP) + Diphosphate | cytosol | 6.2.1.20 | Clostridiales_incertae_sedis_nov_ERR2221388.RAST.CDS.2794 | -
3OAS140: 3-oxoacyl-[acyl-carrier-protein] synthase (n-C14:0) | Dodecanoyl-ACP (n-C12:0ACP) + H+ + Malonyl-[acyl-carrier protein] → 3-Oxotetradecanoyl-[acyl-carrier protein] + acyl carrier protein + CO2 | cytosol | 2.3.1.41 | Clostridiales_incertae_sedis_nov_ERR2221388.RAST.CDS.508 or Clostridiales_incertae_sedis_nov_ERR2221388.RAST.CDS.4017 | -
3OAR140: 3-oxoacyl-[acyl-carrier-protein] reductase (n-C14:0) | 3-Oxotetradecanoyl-[acyl-carrier protein] + H+ + NADPH ⇌ (R)-3-Hydroxytetradecanoyl-[acyl-carrier protein] + NADP+ | cytosol | 1.1.1.100 | Clostridiales_incertae_sedis_nov_ERR2221388.RAST.CDS.507 or (Clostridiales_incertae_sedis_nov_ERR2221388.RAST.CDS.1410 or Clostridiales_incertae_sedis_nov_ERR2221388.RAST.CDS.4315 or Clostridiales_incertae_sedis_nov_ERR2221388.RAST.CDS.1275 or Clostridiales_incertae_sedis_nov_ERR2221388.RAST.CDS.722) | -
3HAD140: 3-hydroxyacyl-[acyl-carrier-protein] dehydratase (n-C14:0) | (R)-3-Hydroxytetradecanoyl-[acyl-carrier protein] → H2O + trans-Tetradec-2-enoyl-[acyl-carrier protein] | cytosol | 4.2.1.59 | Clostridiales_incertae_sedis_nov_ERR2221388.RAST.CDS.1112 or Clostridiales_incertae_sedis_nov_ERR2221388.RAST.CDS.509 | -
EAR140x: enoyl-[acyl-carrier-protein] reductase (NADH) (n-C14:0) | H+ + NADH + trans-Tetradec-2-enoyl-[acyl-carrier protein] → Myristoyl-ACP (n-C14:0ACP) + NAD+ | cytosol | 1.3.1.9 | Clostridiales_incertae_sedis_nov_ERR2221388.RAST.CDS.505 | -
3OAS160: 3-oxoacyl-[acyl-carrier-protein] synthase (n-C16:0) | H+ + Malonyl-[acyl-carrier protein] + Myristoyl-ACP (n-C14:0ACP) → 3-Oxohexadecanoyl-[acyl-carrier protein] + acyl carrier protein + CO2 | cytosol | 2.3.1.41 | Clostridiales_incertae_sedis_nov_ERR2221388.RAST.CDS.508 or Clostridiales_incertae_sedis_nov_ERR2221388.RAST.CDS.4017 | -
3OAR160: 3-oxoacyl-[acyl-carrier-protein] reductase (n-C16:0) | 3-Oxohexadecanoyl-[acyl-carrier protein] + H+ + NADPH ⇌ R-3-hydroxypalmitoyl-[acyl-carrier protein] + NADP+ | cytosol | 1.1.1.100 | Clostridiales_incertae_sedis_nov_ERR2221388.RAST.CDS.507 or (Clostridiales_incertae_sedis_nov_ERR2221388.RAST.CDS.722 or Clostridiales_incertae_sedis_nov_ERR2221388.RAST.CDS.1275 or Clostridiales_incertae_sedis_nov_ERR2221388.RAST.CDS.4315 or Clostridiales_incertae_sedis_nov_ERR2221388.RAST.CDS.1410) | -
3HAD160: 3-hydroxyacyl-[acyl-carrier-protein] dehydratase (n-C16:0) | R-3-hydroxypalmitoyl-[acyl-carrier protein] → H2O + trans-Hexadec-2-enoyl-[acyl-carrier protein] | cytosol | 4.2.1.59 | - | -
EAR160x: enoyl-[acyl-carrier-protein] reductase (NADH) (n-C16:0) | H+ + NADH + trans-Hexadec-2-enoyl-[acyl-carrier protein] → NAD+ + Palmitoyl-ACP (n-C16:0ACP) | cytosol | 1.3.1.9 | Clostridiales_incertae_sedis_nov_ERR2221388.RAST.CDS.505 | -
3OAS180: 3-oxoacyl-[acyl-carrier-protein] synthase (n-C18:0) | H+ + Malonyl-[acyl-carrier protein] + Palmitoyl-ACP (n-C16:0ACP) → 3-Oxooctadecanoyl-[acyl-carrier protein] + acyl carrier protein + CO2 | cytosol | 2.3.1.41 | Clostridiales_incertae_sedis_nov_ERR2221388.RAST.CDS.508 or Clostridiales_incertae_sedis_nov_ERR2221388.RAST.CDS.4017 | -
3OAR180: 3-oxoacyl-[acyl-carrier-protein] reductase (n-C18:0) | 3-Oxooctadecanoyl-[acyl-carrier protein] + H+ + NADPH ⇌ (R)-3-Hydroxyoctadecanoyl-[acyl-carrier protein] + NADP+ | cytosol | 1.1.1.100 | Clostridiales_incertae_sedis_nov_ERR2221388.RAST.CDS.507 or (Clostridiales_incertae_sedis_nov_ERR2221388.RAST.CDS.4315 or Clostridiales_incertae_sedis_nov_ERR2221388.RAST.CDS.1410 or Clostridiales_incertae_sedis_nov_ERR2221388.RAST.CDS.1275 or Clostridiales_incertae_sedis_nov_ERR2221388.RAST.CDS.722) | -
3HAD180: 3-hydroxyacyl-[acyl-carrier-protein] dehydratase (n-C18:0) | (R)-3-Hydroxyoctadecanoyl-[acyl-carrier protein] → H2O + trans-octadec-2-enoyl-[acyl-carrier protein] | cytosol | 4.2.1.59 | Clostridiales_incertae_sedis_nov_ERR2221388.RAST.CDS.509 or Clostridiales_incertae_sedis_nov_ERR2221388.RAST.CDS.1112 | -
EAR180x: enoyl-[acyl-carrier-protein] reductase (NADH) (n-C18:0) | H+ + NADH + trans-octadec-2-enoyl-[acyl-carrier protein] → NAD+ + Octadecanoyl-ACP (n-C18:0ACP) | cytosol | 1.3.1.9 | Clostridiales_incertae_sedis_nov_ERR2221388.RAST.CDS.505 | -
AACPS8: acyl-[acyl-carrier-protein] synthetase  (n-C10:0) | acyl carrier protein + ATP + Decanoate (n-C10:0) → AMP + Decanoyl-ACP (n-C10:0ACP) + Diphosphate | cytosol | 6.2.1.20 | Clostridiales_incertae_sedis_nov_ERR2221388.RAST.CDS.2794 | -
3OAS120: 3-oxoacyl-[acyl-carrier-protein] synthase (n-C12:0) | Decanoyl-ACP (n-C10:0ACP) + H+ + Malonyl-[acyl-carrier protein] → 3-Oxododecanoyl-[acyl-carrier protein] + acyl carrier protein + CO2 | cytosol | 2.3.1.41 | Clostridiales_incertae_sedis_nov_ERR2221388.RAST.CDS.4017 or Clostridiales_incertae_sedis_nov_ERR2221388.RAST.CDS.508 | -
3OAR120: 3-oxoacyl-[acyl-carrier-protein] reductase (n-C12:0) | 3-Oxododecanoyl-[acyl-carrier protein] + H+ + NADPH ⇌ (R)-3-Hydroxydodecanoyl-[acyl-carrier protein] + NADP+ | cytosol | 1.1.1.100 | Clostridiales_incertae_sedis_nov_ERR2221388.RAST.CDS.507 or (Clostridiales_incertae_sedis_nov_ERR2221388.RAST.CDS.4315 or Clostridiales_incertae_sedis_nov_ERR2221388.RAST.CDS.1410 or Clostridiales_incertae_sedis_nov_ERR2221388.RAST.CDS.722 or Clostridiales_incertae_sedis_nov_ERR2221388.RAST.CDS.1275) | -
3HAD120: 3-hydroxyacyl-[acyl-carrier-protein] dehydratase (n-C12:0) | (R)-3-Hydroxydodecanoyl-[acyl-carrier protein] → H2O + trans-Dodec-2-enoyl-[acyl-carrier protein] | cytosol | 4.2.1.59 | Clostridiales_incertae_sedis_nov_ERR2221388.RAST.CDS.1112 or Clostridiales_incertae_sedis_nov_ERR2221388.RAST.CDS.509 | -
EAR120x: enoyl-[acyl-carrier-protein] reductase (NADH) (n-C12:0) | H+ + NADH + trans-Dodec-2-enoyl-[acyl-carrier protein] → Dodecanoyl-ACP (n-C12:0ACP) + NAD+ | cytosol | 1.3.1.9 | Clostridiales_incertae_sedis_nov_ERR2221388.RAST.CDS.505 | -
3OAR40: 3-oxoacyl-[acyl-carrier-protein] reductase (n-C4:0) | Acetoacetyl-ACP + H+ + NADPH ⇌ (3R)-3-Hydroxyacyl-[acyl-carrier protein] + NADP+ | cytosol | 1.1.1.100 | Clostridiales_incertae_sedis_nov_ERR2221388.RAST.CDS.507 or (Clostridiales_incertae_sedis_nov_ERR2221388.RAST.CDS.4315 or Clostridiales_incertae_sedis_nov_ERR2221388.RAST.CDS.1410 or Clostridiales_incertae_sedis_nov_ERR2221388.RAST.CDS.722 or Clostridiales_incertae_sedis_nov_ERR2221388.RAST.CDS.1275) | -
3HAD40: 3-hydroxyacyl-[acyl-carrier-protein] dehydratase (n-C4:0) | (3R)-3-Hydroxyacyl-[acyl-carrier protein] → But-2-enoyl-[acyl-carrier protein] + H2O | cytosol | 4.2.1.59 | Clostridiales_incertae_sedis_nov_ERR2221388.RAST.CDS.1112 or Clostridiales_incertae_sedis_nov_ERR2221388.RAST.CDS.509 | -
EAR40x: enoyl-[acyl-carrier-protein] reductase (NADH) (n-C4:0) | But-2-enoyl-[acyl-carrier protein] + H+ + NADH → Butyryl-ACP (n-C4:0ACP) + NAD+ | cytosol | 1.3.1.9 | Clostridiales_incertae_sedis_nov_ERR2221388.RAST.CDS.505 | -
3OAS60: 3-oxoacyl-[acyl-carrier-protein] synthase (n-C6:0) | Butyryl-ACP (n-C4:0ACP) + H+ + Malonyl-[acyl-carrier protein] → 3-Oxohexanoyl-[acyl-carrier protein] + acyl carrier protein + CO2 | cytosol | 2.3.1.41 | Clostridiales_incertae_sedis_nov_ERR2221388.RAST.CDS.4017 or Clostridiales_incertae_sedis_nov_ERR2221388.RAST.CDS.508 | -
3OAR60: 3-oxoacyl-[acyl-carrier-protein] reductase (n-C6:0) | 3-Oxohexanoyl-[acyl-carrier protein] + H+ + NADPH ⇌ (R)-3-Hydroxyhexanoyl-[acyl-carrier protein] + NADP+ | cytosol | 1.1.1.100 | Clostridiales_incertae_sedis_nov_ERR2221388.RAST.CDS.507 or (Clostridiales_incertae_sedis_nov_ERR2221388.RAST.CDS.1410 or Clostridiales_incertae_sedis_nov_ERR2221388.RAST.CDS.4315 or Clostridiales_incertae_sedis_nov_ERR2221388.RAST.CDS.722 or Clostridiales_incertae_sedis_nov_ERR2221388.RAST.CDS.1275) | -
3HAD60: 3-hydroxyacyl-[acyl-carrier-protein] dehydratase (n-C6:0) | (R)-3-Hydroxyhexanoyl-[acyl-carrier protein] → H2O + trans-Hex-2-enoyl-[acyl-carrier protein] | cytosol | 4.2.1.59 | Clostridiales_incertae_sedis_nov_ERR2221388.RAST.CDS.509 or Clostridiales_incertae_sedis_nov_ERR2221388.RAST.CDS.1112 | -
EAR60x: enoyl-[acyl-carrier-protein] reductase (NADH) (n-C6:0) | H+ + NADH + trans-Hex-2-enoyl-[acyl-carrier protein] → Hexanoyl-ACP (n-C6:0ACP) + NAD+ | cytosol | 1.3.1.9 | Clostridiales_incertae_sedis_nov_ERR2221388.RAST.CDS.505 | -
3OAS80: 3-oxoacyl-[acyl-carrier-protein] synthase (n-C8:0) | H+ + Hexanoyl-ACP (n-C6:0ACP) + Malonyl-[acyl-carrier protein] → 3-Oxooctanoyl-[acyl-carrier protein] + acyl carrier protein + CO2 | cytosol | 2.3.1.41 | Clostridiales_incertae_sedis_nov_ERR2221388.RAST.CDS.508 or Clostridiales_incertae_sedis_nov_ERR2221388.RAST.CDS.4017 | -
3OAR80: 3-oxoacyl-[acyl-carrier-protein] reductase (n-C8:0) | 3-Oxooctanoyl-[acyl-carrier protein] + H+ + NADPH ⇌ (R)-3-Hydroxyoctanoyl-[acyl-carrier protein] + NADP+ | cytosol | 1.1.1.100 | Clostridiales_incertae_sedis_nov_ERR2221388.RAST.CDS.507 or (Clostridiales_incertae_sedis_nov_ERR2221388.RAST.CDS.1410 or Clostridiales_incertae_sedis_nov_ERR2221388.RAST.CDS.4315 or Clostridiales_incertae_sedis_nov_ERR2221388.RAST.CDS.1275 or Clostridiales_incertae_sedis_nov_ERR2221388.RAST.CDS.722) | -
3HAD80: 3-hydroxyacyl-[acyl-carrier-protein] dehydratase (n-C8:0) | (R)-3-Hydroxyoctanoyl-[acyl-carrier protein] → H2O + trans-Oct-2-enoyl-[acyl-carrier protein] | cytosol | 4.2.1.59 | Clostridiales_incertae_sedis_nov_ERR2221388.RAST.CDS.1112 or Clostridiales_incertae_sedis_nov_ERR2221388.RAST.CDS.509 | -
EAR80x: enoyl-[acyl-carrier-protein] reductase (NADH) (n-C8:0) | H+ + NADH + trans-Oct-2-enoyl-[acyl-carrier protein] → NAD+ + Octanoyl-ACP (n-C8:0ACP) | cytosol | 1.3.1.9 | Clostridiales_incertae_sedis_nov_ERR2221388.RAST.CDS.505 | -
3OAS100: 3-oxoacyl-[acyl-carrier-protein] synthase (n-C10:0) | H+ + Malonyl-[acyl-carrier protein] + Octanoyl-ACP (n-C8:0ACP) → 3-Oxodecanoyl-[acyl-carrier protein] + acyl carrier protein + CO2 | cytosol | 2.3.1.41 | Clostridiales_incertae_sedis_nov_ERR2221388.RAST.CDS.508 or Clostridiales_incertae_sedis_nov_ERR2221388.RAST.CDS.4017 | -
3OAR100: 3-oxoacyl-[acyl-carrier-protein] reductase (n-C10:0) | 3-Oxodecanoyl-[acyl-carrier protein] + H+ + NADPH ⇌ (R)-3-Hydroxydecanoyl-[acyl-carrier protein] + NADP+ | cytosol | 1.1.1.100 | Clostridiales_incertae_sedis_nov_ERR2221388.RAST.CDS.507 or (Clostridiales_incertae_sedis_nov_ERR2221388.RAST.CDS.4315 or Clostridiales_incertae_sedis_nov_ERR2221388.RAST.CDS.1410 or Clostridiales_incertae_sedis_nov_ERR2221388.RAST.CDS.722 or Clostridiales_incertae_sedis_nov_ERR2221388.RAST.CDS.1275) | -
3HAD100: 3-hydroxyacyl-[acyl-carrier-protein] dehydratase (n-C10:0) | (R)-3-Hydroxydecanoyl-[acyl-carrier protein] → H2O + trans-Dec-2-enoyl-[acyl-carrier protein] | cytosol | 4.2.1.59 | - | -
EAR100x: enoyl-[acyl-carrier-protein] reductase (NADH) (n-C10:0) | H+ + NADH + trans-Dec-2-enoyl-[acyl-carrier protein] → Decanoyl-ACP (n-C10:0ACP) + NAD+ | cytosol | 1.3.1.9 | Clostridiales_incertae_sedis_nov_ERR2221388.RAST.CDS.505 | -

Genes: Clostridiales_incertae_sedis_nov_ERR2221388.RAST.CDS.1112, Clostridiales_incertae_sedis_nov_ERR2221388.RAST.CDS.509, Clostridiales_incertae_sedis_nov_ERR2221388.RAST.CDS.507, Clostridiales_incertae_sedis_nov_ERR2221388.RAST.CDS.4315, Clostridiales_incertae_sedis_nov_ERR2221388.RAST.CDS.1410, Clostridiales_incertae_sedis_nov_ERR2221388.RAST.CDS.722, Clostridiales_incertae_sedis_nov_ERR2221388.RAST.CDS.1275, Clostridiales_incertae_sedis_nov_ERR2221388.RAST.CDS.508, Clostridiales_incertae_sedis_nov_ERR2221388.RAST.CDS.4017, Clostridiales_incertae_sedis_nov_ERR2221388.RAST.CDS.2794, Clostridiales_incertae_sedis_nov_ERR2221388.RAST.CDS.505, Clostridiales_incertae_sedis_nov_ERR2221388.RAST.CDS.758, Clostridiales_incertae_sedis_nov_ERR2221388.RAST.CDS.756, Clostridiales_incertae_sedis_nov_ERR2221388.RAST.CDS.1108, Clostridiales_incertae_sedis_nov_ERR2221388.RAST.CDS.2664, Clostridiales_incertae_sedis_nov_ERR2221388.RAST.CDS.2749, Clostridiales_incertae_sedis_nov_ERR2221388.RAST.CDS.1400, Clostridiales_incertae_sedis_nov_ERR2221388.RAST.CDS.740, Clostridiales_incertae_sedis_nov_ERR2221388.RAST.CDS.4016, Clostridiales_incertae_sedis_nov_ERR2221388.RAST.CDS.1759, Clostridiales_incertae_sedis_nov_ERR2221388.RAST.CDS.2489, Clostridiales_incertae_sedis_nov_ERR2221388.RAST.CDS.3743, Clostridiales_incertae_sedis_nov_ERR2221388.RAST.CDS.1760, Clostridiales_incertae_sedis_nov_ERR2221388.RAST.CDS.1305, Clostridiales_incertae_sedis_nov_ERR2221388.RAST.CDS.1816, Clostridiales_incertae_sedis_nov_ERR2221388.RAST.CDS.3814, Clostridiales_incertae_sedis_nov_ERR2221388.RAST.CDS.735